EMBL GEMs Lactobacillus wasatchensis WDC04: Anaplerotic Reactions
Organism: Lactobacillus wasatchensis WDC04
3 reactions and 3 genes.
The model file names no subsystems; reactions are grouped by the subsystem or pathway that their identifiers have in BiGG, VMH, KEGG or MetaCyc, so a group may be only a fragment of its pathway.

1. Malic enzyme (NAD) (ME1), EC 1.1.1.39
   L-Malate + NAD+ -> CO2 + NADH + Pyruvate  (cytosol)
   Genes: WP_044010271.1

2. Inorganic diphosphatase (PPA), EC 3.6.1.1
   H2O + Diphosphate -> H+ + 2 Phosphate  (cytosol)
   Genes: WP_044009940.1 or WP_044010103.1

3. Inorganic triphosphatase (PPA2), EC 3.6.1.25
   H2O + Inorganic triphosphate -> H+ + Phosphate + Diphosphate  (cytosol)
   Genes: WP_044009940.1

Genes: WP_044010271.1, WP_044009940.1, WP_044010103.1